One subsystem of AGORA2 Rothia dentocariosa M567, a genome-scale metabolic model of Rothia dentocariosa M567, version 2.01: 4 reactions and 5 genes.

reaction | equation | compartment | EC | gene rule | PMID
UDP-apiose:apigenin 7-O-beta-D-glucoside 2-O-beta-D-apiofuranosyltransferase | Apigenin 7-O-beta-D-glucoside + UDP-apiose <-> Apigenin 7-O-[beta-D-apiosyl-(1->2)-beta-D-glucoside] + proton + UDP | cytosol | - | HMPREF0734_RS10755 | -
beta-L-Arabinoside arabinohydrolase | beta-L-Arabinoside + Water <-> L-arabinose + alcohol | cytosol | - | HMPREF0734_RS03835 | -
raffinose hydrolyzing enzyme | Water + Raffinose -> D-Fructose + Melibiose | cytosol | 3.2.1.26 | HMPREF0734_RS04525 | -
sucrose hydrolyzing enzyme | Water + Sucrose -> D-Fructose + D-glucose | cytosol | 3.2.1.26 | HMPREF0734_RS03990 or HMPREF0734_RS03985 | -

Genes: HMPREF0734_RS10755, HMPREF0734_RS03835, HMPREF0734_RS04525, HMPREF0734_RS03990, HMPREF0734_RS03985

Subsystem: Plant polysaccharide degradation